Pentose phosphate pathway in Amycolatopsis suaedae

Class: Carbohydrate degradation. Proteins placed by automatic annotation (unreviewed entries).

Sub-pathway: D-glyceraldehyde 3-phosphate and beta-D-fructose 6-phosphate from D-ribose 5-phosphate and D-xylulose 5-phosphate (non-oxidative stage)
Step 2 of 3: transaldolase (EC 2.2.1.2). Genes: tal (EWH70_00915, A0A4Q7JCR2)
  D-sedoheptulose 7-phosphate + D-glyceraldehyde 3-phosphate = D-erythrose 4-phosphate + beta-D-fructose 6-phosphate [RHEA:17053]

Sub-pathway: D-ribulose 5-phosphate from D-glucose 6-phosphate (oxidative stage)
Step 1 of 3: glucose-6-phosphate dehydrogenase (NADP(+)) (EC 1.1.1.49); glucose-6-phosphate dehydrogenase [NAD(P)(+)] (EC 1.1.1.363). Genes: zwf (EWH70_00905, A0A4Q7JEG7)
  D-glucose 6-phosphate + NADP(+) = 6-phospho-D-glucono-1,5-lactone + NADPH + H(+) [RHEA:15841]
Step 2 of 3: 6-phosphogluconolactonase (EC 3.1.1.31). Genes: pgl (EWH70_00895, A0A4Q7JEU0)
  6-phospho-D-glucono-1,5-lactone + H2O = 6-phospho-D-gluconate + H(+) [RHEA:12556]
Step 3 of 3: phosphogluconate dehydrogenase (NADP(+)-dependent, decarboxylating) (EC 1.1.1.44). Genes: gndA (EWH70_10530, A0A4Q7JAT4)
  6-phospho-D-gluconate + NADP(+) = D-ribulose 5-phosphate + CO2 + NADPH [RHEA:10116]
